A6HRA7
Organism: Rattus norvegicus (translated from human by orthology)
Identifier: A6HRA7

Regulation collected from pathway and interaction resources:
- Trh (Pro-thyrotropin-releasing hormone) activates A6HRA7 [CellChatDB, CellPhoneDB, CellTalkDB, EMBRACE, Fantom5, HINT, HPMR, HPRD, KEGG, KEGG-MEDICUS, Ramilowski2015, SIGNOR, STRING, Wang, connectomeDB2020, iTALK; PMID 15117874, 2175902, 9794253, 27515033]
- Signalling regulators without a cited paper, each activates A6HRA7: Terf1 [KEGG]
- A0A0G2JSI8 regulates transcription of A6HRA7 [HTRIdb; PMID 20610535]
- Binding partners, no direction known: A6HRA7 [HINT, HPRD; PMID 12023974, 12393857, 7501234]